A KEGG organism pathway
Organism: Prosthecochloris aestuarii (Prokaryotes > Bacteria > Chlorobiota > Prosthecochloris)
Projected from a reference pathway through KEGG orthologs, so not all of it need apply to this organism.

[Reaction sequence 1 (genes listed for only part of it)]
1) CO2 + D-Ribulose 1,5-bisphosphate => 3-Phospho-D-glycerate. D-Ribulose 1,5-bisphosphate + CO2 + H2O <=> 2 3-Phospho-D-glycerate (R00024, EC 4.1.1.39). Catalysed by ribulose-bisphosphate carboxylase large chain: Paes_1801.
2) 3-Phospho-D-glycerate => 3-Phospho-D-glyceroyl phosphate. ATP + 3-Phospho-D-glycerate <=> ADP + 3-Phospho-D-glyceroyl phosphate (R01512, EC 2.7.2.3). Catalysed by phosphoglycerate kinase: Paes_2276.
3) 3-Phospho-D-glyceroyl phosphate => D-Glyceraldehyde 3-phosphate. D-Glyceraldehyde 3-phosphate + Orthophosphate + NAD+ <=> 3-Phospho-D-glyceroyl phosphate + NADH + H+ (R01061, EC 1.2.1.12). Catalysed by glyceraldehyde 3-phosphate dehydrogenase (phosphorylating): Paes_1580.
4) D-Glyceraldehyde 3-phosphate <=> Glycerone phosphate (R01015, EC 5.3.1.1). Catalysed by triosephosphate isomerase (TIM): Paes_1562.
5) D-Glyceraldehyde 3-phosphate + Glycerone phosphate => D-Fructose 1,6-bisphosphate. D-Fructose 1,6-bisphosphate <=> Glycerone phosphate + D-Glyceraldehyde 3-phosphate (R01068, EC 4.1.2.13). Catalysed by fructose-bisphosphate aldolase, class I: Paes_1070; fructose-bisphosphate aldolase, class II: Paes_1045.
6) D-Fructose 1,6-bisphosphate => D-Fructose 6-phosphate. D-Fructose 1,6-bisphosphate + H2O <=> D-Fructose 6-phosphate + Orthophosphate (R00762, EC 3.1.3.11). Catalysed by fructose-1,6-bisphosphatase I: Paes_1674.
7) D-Fructose 6-phosphate + D-Glyceraldehyde 3-phosphate <=> D-Erythrose 4-phosphate + D-Xylulose 5-phosphate (R01067, EC 2.2.1.1). Catalysed by transketolase: Paes_0881, Paes_1373, Paes_1904.
8) D-Erythrose 4-phosphate + Glycerone phosphate => Sedoheptulose 1,7-bisphosphate. Sedoheptulose 1,7-bisphosphate <=> Glycerone phosphate + D-Erythrose 4-phosphate (R01829, EC 4.1.2.13). Catalysed by fructose-bisphosphate aldolase, class I: Paes_1070; fructose-bisphosphate aldolase, class II: Paes_1045.
9) From the product of step 7: D-Erythrose 4-phosphate + D-Fructose 6-phosphate => Sedoheptulose 7-phosphate + D-Glyceraldehyde 3-phosphate. Sedoheptulose 7-phosphate + D-Glyceraldehyde 3-phosphate <=> D-Erythrose 4-phosphate + D-Fructose 6-phosphate (R08575, EC 2.2.1.2). Catalysed by transaldolase: Paes_2230.
10) From the product of step 8: Sedoheptulose 1,7-bisphosphate => Sedoheptulose 7-phosphate. Reaction R01845. No gene is listed for this step.
11) Sedoheptulose 7-phosphate + D-Glyceraldehyde 3-phosphate <=> D-Ribose 5-phosphate + D-Xylulose 5-phosphate (R01641, EC 2.2.1.1). Catalysed by transketolase: Paes_0881, Paes_1373, Paes_1904.
12) D-Ribose 5-phosphate <=> D-Ribulose 5-phosphate (R01056, EC 5.3.1.6). Catalysed by ribose 5-phosphate isomerase B: Paes_1042.
13) From the product of step 11: D-Xylulose 5-phosphate => D-Ribulose 5-phosphate. D-Ribulose 5-phosphate <=> D-Xylulose 5-phosphate (R01529, EC 5.1.3.1). Catalysed by ribulose-phosphate 3-epimerase: Paes_0491.
14) D-Ribulose 5-phosphate => D-Ribulose 1,5-bisphosphate. Reaction R01523. No gene is listed for this step.

[Further reactions]
  Oxaloacetate => (S)-Malate. (S)-Malate + NAD+ <=> Oxaloacetate + NADH + H+ (R00342, EC 1.1.1.37). Catalysed by malate dehydrogenase: Paes_1603.
  Pyruvate => Phosphoenolpyruvate. ATP + Pyruvate + Orthophosphate <=> AMP + Phosphoenolpyruvate + Diphosphate (R00206, EC 2.7.9.1). Catalysed by pyruvate, orthophosphate dikinase: Paes_0479.

[Compounds on the reference map, across all species]
H2O; CO2; Pyruvate; Oxaloacetate; L-Alanine; L-Aspartate; Phosphoenolpyruvate; D-Fructose 6-phosphate; Glycerone phosphate; D-Ribose 5-phosphate; D-Glyceraldehyde 3-phosphate; (S)-Malate; 3-Phospho-D-glycerate; D-Ribulose 5-phosphate; D-Xylulose 5-phosphate; 3-Phospho-D-glyceroyl phosphate; D-Erythrose 4-phosphate; D-Fructose 1,6-bisphosphate; Sedoheptulose 1,7-bisphosphate; D-Ribulose 1,5-bisphosphate; Sedoheptulose 7-phosphate

This pathway is Carbon fixation in photosynthetic organisms - Prosthecochloris aestuarii.
KEGG pathway paa00710
Class: Metabolism > Energy metabolism

[Related pathways]
  Glycolysis / Gluconeogenesis; Phenylalanine, tyrosine and tryptophan biosynthesis; Glyoxylate and dicarboxylate metabolism; Other carbon fixation pathways
